One subsystem of EMBL GEMs Pontibacillus halophilus JSM 076056 DSM 19796, a genome-scale metabolic model of Pontibacillus halophilus JSM 076056 DSM 19796: 3 reactions and 1 gene.
The model file names no subsystems; reactions are grouped by the subsystem or pathway that their identifiers have in BiGG, VMH, KEGG or MetaCyc, so a group may be only a fragment of its pathway.

1. Nitric oxide dioxygenase, EC 1.14.12.17
   NADH + 2 Nitric oxide + 2 O2 -> H+ + NAD+ + 2 Nitrate  (cytosol)
   Genes: WP_081658147.1

2. Nitric oxide dioxygenase, EC 1.14.12.17
   NADPH + 2 Nitric oxide + 2 O2 -> H+ + NADP+ + 2 Nitrate  (cytosol)
   Genes: WP_081658147.1

3. Nitrite Reductase (Menaquinole-8, periplasm)
   3 Menaquinol 8 [cytosol] + 2 H+ [periplasm] + Nitrite [periplasm] -> 3 Menaquinone 8 [cytosol] + 2 H2O [periplasm] + Ammonium [periplasm]

Subsystem: Nitrogen metabolism